One subsystem of EMBL GEMs Mycobacterium conspicuum DSM 44136, a genome-scale metabolic model of Mycobacterium conspicuum DSM 44136: 71 reactions and 22 genes.
The model file names no subsystems; reactions are grouped by the subsystem or pathway that their identifiers have in BiGG, VMH, KEGG or MetaCyc, so a group may be only a fragment of its pathway.

- 2-Acyl-sn-glycero-3-phosphoethanolamine (n-C12:0) + ATP + Dodecanoate (n-C12:0) → AMP + Phosphatidylethanolamine (didodecanoyl, n-C12:0) + Diphosphate in the cytosol. 2-acyl-glycerophospho-ethanolamine acyltransferase (n-C12:0), no gene assigned.
- 2-Acyl-sn-glycero-3-phosphoethanolamine (n-C14:0) + ATP + Tetradecanoate (n-C14:0) → AMP + Phosphatidylethanolamine (ditetradecanoyl, n-C14:0) + Diphosphate in the cytosol. 2-acyl-glycerophospho-ethanolamine acyltransferase (n-C14:0), no gene assigned.
- 2-Acyl-sn-glycero-3-phosphoethanolamine (n-C14:1) + ATP + Tetradecenoate (n-C14:1) → AMP + Phosphatidylethanolamine (ditetradec-7-enoyl, n-C14:1) + Diphosphate in the cytosol. 2-acyl-glycerophospho-ethanolamine acyltransferase (n-C14:1), no gene assigned.
- 2-Acyl-sn-glycero-3-phosphoethanolamine (n-C16:1) + ATP + Hexadecenoate (n-C16:1) → AMP + Phosphatidylethanolamine (dihexadec-9enoyl, n-C16:1) + Diphosphate in the cytosol. 2-acyl-glycerophospho-ethanolamine acyltransferase (n-C16:1), no gene assigned.
- 2-Acyl-sn-glycero-3-phosphoglycerol (n-C12:0) + ATP + Dodecanoate (n-C12:0) → AMP + Phosphatidylglycerol (didodecanoyl, n-C12:0) + Diphosphate in the cytosol. 2-acyl-glycerophospho-glycerol acyltransferase (n-C12:0), no gene assigned.
- 2-Acyl-sn-glycero-3-phosphoglycerol (n-C14:0) + ATP + Tetradecanoate (n-C14:0) → AMP + Phosphatidylglycerol (ditetradecanoyl, n-C14:0) + Diphosphate in the cytosol. 2-acyl-glycerophospho-glycerol acyltransferase (n-C14:0), no gene assigned.
- 2-Acyl-sn-glycero-3-phosphoglycerol (n-C14:1) + ATP + Tetradecenoate (n-C14:1) → AMP + Phosphatidylglycerol (ditetradec-7-enoyl, n-C14:1) + Diphosphate in the cytosol. 2-acyl-glycerophospho-glycerol acyltransferase (n-C14:1), no gene assigned.
- 2-Acyl-sn-glycero-3-phosphoglycerol (n-C18:1) + ATP + Octadecenoate (n-C18:1) → AMP + Phosphatidylglycerol (dioctadec-11-enoyl, n-C18:1) + Diphosphate in the cytosol. 2-acyl-glycerophospho-glycerol acyltransferase (n-C18:1), no gene assigned.
- 1,2-Diacyl-sn-glycerol (didodecanoyl, n-C12:0) + ATP → ADP + H+ + 1,2-didodecanoyl-sn-glycerol 3-phosphate in the cytosol. Diacylglycerol kinase (n-C12:0), encoded by WP_085231407.1.
- CTP + H+ + 1,2-didodecanoyl-sn-glycerol 3-phosphate → CDP-1,2-didodecanoylglycerol + Diphosphate in the cytosol. CDP-diacylglycerol synthetase (n-C12:0) (EC 2.7.7.41), encoded by WP_085236046.1.
- CDP-1,2-didodecanoylglycerol + H2O → CMP + 2 H+ + 1,2-didodecanoyl-sn-glycerol 3-phosphate in the cytosol. CDP-Diacylglycerol pyrophostatase (n-C12:0) (EC 3.6.1.26), no gene assigned.
- 1,2-Diacyl-sn-glycerol (ditetradecanoyl, n-C14:0) + ATP → ADP + H+ + 1,2-ditetradecanoyl-sn-glycerol 3-phosphate in the cytosol. Diacylglycerol kinase (n-C14:0), encoded by WP_085231407.1.
- CTP + H+ + 1,2-ditetradecanoyl-sn-glycerol 3-phosphate → CDP-1,2-ditetradecanoylglycerol + Diphosphate in the cytosol. CDP-diacylglycerol synthetase (n-C14:0) (EC 2.7.7.41), encoded by WP_085236046.1.
- CDP-1,2-ditetradecanoylglycerol + H2O → CMP + 2 H+ + 1,2-ditetradecanoyl-sn-glycerol 3-phosphate in the cytosol. CDP-Diacylglycerol pyrophostatase (n-C14:0) (EC 3.6.1.26), no gene assigned.
- 1,2-Diacyl-sn-glycerol (ditetradec-7-enoyl, n-C14:1) + ATP → ADP + H+ + 1,2-ditetradec-7-enoyl-sn-glycerol 3-phosphate in the cytosol. Diacylglycerol kinase (n-C14:1), encoded by WP_085231407.1.
- 1,2-Diacyl-sn-glycerol (dihexadec-9-enoyl, n-C16:1) + ATP → ADP + H+ + 1,2-dihexadec-9-enoyl-sn-glycerol 3-phosphate in the cytosol. Diacylglycerol kinase (n-C16:1), encoded by WP_085231407.1.
- CTP + H+ + 1,2-dihexadec-9-enoyl-sn-glycerol 3-phosphate → CDP-1,2-dihexadec-9-enoylglycerol + Diphosphate in the cytosol. CDP-diacylglycerol synthetase (n-C16:1) (EC 2.7.7.41), encoded by WP_085236046.1.
- CDP-1,2-dihexadec-9-enoylglycerol + Glycerol 3-phosphate → CMP + H+ + Phosphatidylglycerophosphate (dihexadec-9-enoyl, n-C16:1) in the cytosol. Phosphatidylglycerol synthase (n-C16:1) (EC 2.7.8.5), no gene assigned.
- H2O + Phosphatidylglycerophosphate (dihexadec-9-enoyl, n-C16:1) → Phosphatidylglycerol (dihexadec-9-enoyl, n-C16:1) + Phosphate in the cytosol. Phosphatidylglycerol phosphate phosphatase (n-C16:1) (EC 3.1.3.27), no gene assigned.
- 1,2-Diacyl-sn-glycerol (dioctadecanoyl, n-C18:0) + ATP → ADP + H+ + 1,2-dioctadecanoyl-sn-glycerol 3-phosphate in the cytosol. Diacylglycerol kinase (n-C18:0), encoded by WP_085231407.1.
- CTP + H+ + 1,2-dioctadecanoyl-sn-glycerol 3-phosphate → CDP-1,2-dioctadecanoylglycerol + Diphosphate in the cytosol. CDP-diacylglycerol synthetase (n-C18:0) (EC 2.7.7.41), encoded by WP_085236046.1.
- CDP-1,2-dioctadecanoylglycerol + L-Serine → CMP + H+ + Phosphatidylserine (dioctadecanoyl, n-C18:0) in the cytosol. Phosphatidylserine syntase (n-C18:0) (EC 2.7.8.8), encoded by WP_085235662.1.
- H+ + Phosphatidylserine (dioctadecanoyl, n-C18:0) → CO2 + Phosphatidylethanolamine (dioctadecanoyl, n-C18:0) in the cytosol. Phosphatidylserine decarboxylase (n-C18:0) (EC 4.1.1.65), encoded by WP_085235661.1.
- 1,2-Diacyl-sn-glycerol (dioctadec-11-enoyl, n-C18:1) + ATP → ADP + H+ + 1,2-dioctadec-11-enoyl-sn-glycerol 3-phosphate in the cytosol. Diacylglycerol kinase (n-C18:1), encoded by WP_085231407.1.
- CTP + H+ + 1,2-dioctadec-11-enoyl-sn-glycerol 3-phosphate → CDP-1,2-dioctadec-11-enoylglycerol + Diphosphate in the cytosol. CDP-diacylglycerol synthetase (n-C18:1) (EC 2.7.7.41), encoded by WP_085236046.1.
- CDP-1,2-dioctadec-11-enoylglycerol + H2O → CMP + 2 H+ + 1,2-dioctadec-11-enoyl-sn-glycerol 3-phosphate in the cytosol. CDP-Diacylglycerol pyrophostatase (n-C18:1) (EC 3.6.1.26), no gene assigned.
- 2-Acyl-sn-glycero-3-phosphoethanolamine (n-C16:0) + H2O → Sn-Glycero-3-phosphoethanolamine + H+ + Hexadecanoate (n-C16:0) in the cytosol. Lysophospholipase L2 (2-acylglycerophosphoethanolamine, n-C16:0) (EC 3.1.1.5), encoded by WP_085231834.1.
- Sn-Glycero-3-phosphoethanolamine + H2O → Ethanolamine + Glycerol 3-phosphate + H+ in the cytosol. Glycerophosphodiester phosphodiesterase (Glycerophosphoethanolamine) (EC 3.1.4.46), encoded by WP_085235061.1.
- Glycerol 3-phosphate + Palmitoyl-ACP (n-C16:0ACP) → 1-hexadecanoyl-sn-glycerol 3-phosphate + Acyl carrier protein in the cytosol. Glycerol-3-phosphate acyltransferase (C16:0) (EC 2.3.1.15), encoded by WP_085232627.1.
- 1-hexadecanoyl-sn-glycerol 3-phosphate + Palmitoyl-ACP (n-C16:0ACP) → Acyl carrier protein + 1,2-dihexadecanoyl-sn-glycerol 3-phosphate in the cytosol. 1-hexadecanoyl-sn-glycerol 3-phosphate O-acyltransferase (n-C16:0) (EC 2.3.1.51), encoded by WP_085232465.1 or WP_085232570.1 or WP_085232628.1 or WP_085235712.1.
- CTP + H+ + 1,2-dihexadecanoyl-sn-glycerol 3-phosphate → CDP-1,2-dihexadecanoylglycerol + Diphosphate in the cytosol. CDP-diacylglycerol synthetase (n-C16:0) (EC 2.7.7.41), encoded by WP_085236046.1 or WP_085236107.1.
- CDP-1,2-dihexadecanoylglycerol + Myo-Inositol → CMP + H+ + Phosphatidyl 1D myo inositol in the cytosol. CDPPT160, encoded by WP_085233686.1.
- CDP-1,2-dihexadecanoylglycerol + Glycerol 3-phosphate → CMP + H+ + Phosphatidylglycerophosphate (dihexadecanoyl, n-C16:0) in the cytosol. Phosphatidylglycerol synthase (n-C16:0) (EC 2.7.8.5), encoded by WP_085231013.1 or WP_085235894.1.
- H2O + Phosphatidylglycerophosphate (dihexadecanoyl, n-C16:0) → Phosphatidylglycerol (dihexadecanoyl, n-C16:0) + Phosphate in the cytosol. Phosphatidylglycerol phosphate phosphatase (n-C16:0) (EC 3.1.3.27), no gene assigned.
- CDP-1,2-dihexadecanoylglycerol + L-Serine → CMP + H+ + Phosphatidylserine (dihexadecanoyl, n-C16:0) in the cytosol. Phosphatidylserine syntase (n-C16:0) (EC 2.7.8.8), encoded by WP_085235662.1.
- H+ + Phosphatidylserine (dihexadecanoyl, n-C16:0) → CO2 + Phosphatidylethanolamine (dihexadecanoyl, n-C16:0) in the cytosol. Phosphatidylserine decarboxylase (n-C16:0) (EC 4.1.1.65), encoded by WP_085235661.1.
- H2O + 1,2-dihexadecanoyl-sn-glycerol 3-phosphate → 1,2-Diacyl-sn-glycerol (dihexadecanoyl, n-C16:0) + Phosphate in the cytosol. Phosphatidate phosphatase (n-C16:0) (EC 3.1.3.4), encoded by WP_085236450.1.
- 1,2-Diacyl-sn-glycerol (dihexadecanoyl, n-C16:0) + ATP → ADP + H+ + 1,2-dihexadecanoyl-sn-glycerol 3-phosphate in the cytosol. Diacylglycerol kinase (n-C16:0) (EC 2.7.1.107), encoded by WP_085231407.1 or WP_085235594.1.
- Glycerol 3-phosphate + Octadecanoyl-ACP (n-C18:0ACP) → 1-octadecanoyl-sn-glycerol 3-phosphate + Acyl carrier protein in the cytosol. Glycerol-3-phosphate acyltransferase (C18:0) (EC 2.3.1.15), no gene assigned.
- 1-octadecanoyl-sn-glycerol 3-phosphate + Octadecanoyl-ACP (n-C18:0ACP) → Acyl carrier protein + 1,2-dioctadecanoyl-sn-glycerol 3-phosphate in the cytosol. 1-octadecanoyl-sn-glycerol 3-phosphate O-acyltransferase (n-C18:0) (EC 2.3.1.51), encoded by WP_085232570.1 or WP_085235712.1.
- Glycerol 3-phosphate + NAD+ ⇌ Dihydroxyacetone phosphate + H+ + NADH in the cytosol. Glycerol-3-phosphate dehydrogenase (NAD) (EC 1.1.1.94), encoded by WP_085231261.1 or WP_085231520.1 or WP_085232181.1 or WP_085235527.1.
- 2-Acyl-sn-glycero-3-phosphoethanolamine (n-C18:0) + H2O → Sn-Glycero-3-phosphoethanolamine + H+ + Octadecanoate (n-C18:0) in the cytosol. Lysophospholipase L2 (2-acylglycerophosphoethanolamine, n-C18:0) (EC 3.1.1.5), encoded by WP_085231834.1.
- 2-Acyl-sn-glycero-3-phosphoglycerol (n-C18:0) + ATP + Octadecanoate (n-C18:0) → AMP + Phosphatidylglycerol (dioctadecanoyl, n-C18:0) + Diphosphate in the cytosol. 2-acyl-glycerophospho-glycerol acyltransferase (n-C18:0), no gene assigned.
- H2O + 1,2-didodecanoyl-sn-glycerol 3-phosphate → 1,2-Diacyl-sn-glycerol (didodecanoyl, n-C12:0) + Phosphate in the periplasm. Phosphatidate phosphatase (periplasmic, n-C12:0), no gene assigned.
- H2O + 1,2-ditetradecanoyl-sn-glycerol 3-phosphate → 1,2-Diacyl-sn-glycerol (ditetradecanoyl, n-C14:0) + Phosphate in the periplasm. Phosphatidate phosphatase (periplasmic, n-C14:0), no gene assigned.
- H2O + 1,2-ditetradec-7-enoyl-sn-glycerol 3-phosphate → 1,2-Diacyl-sn-glycerol (ditetradec-7-enoyl, n-C14:1) + Phosphate in the periplasm. Phosphatidate phosphatase (periplasmic, n-C14:1), no gene assigned.
- H2O + 1,2-dioctadecanoyl-sn-glycerol 3-phosphate → 1,2-Diacyl-sn-glycerol (dioctadecanoyl, n-C18:0) + Phosphate in the periplasm. Phosphatidate phosphatase (periplasmic, n-C18:0), no gene assigned.
- H2O + 1,2-dioctadec-11-enoyl-sn-glycerol 3-phosphate → 1,2-Diacyl-sn-glycerol (dioctadec-11-enoyl, n-C18:1) + Phosphate in the periplasm. Phosphatidate phosphatase (periplasmic, n-C18:1), no gene assigned.
- H2O + Phosphatidylglycerophosphate (dihexadecanoyl, n-C16:0) → Phosphatidylglycerol (dihexadecanoyl, n-C16:0) + Phosphate in the periplasm. Phosphatidylglycerol phosphate phosphatase (periplasm, n-C16:0) (EC 3.1.3.27), no gene assigned.
- 2 Phosphatidylglycerol (dihexadecanoyl, n-C16:0) ⇌ Cardiolipin (tetrahexadecanoyl, n-C16:0) + Glycerol in the periplasm. Cardiolipin synthase (periplasmic, n-C16:0), encoded by WP_085232346.1.
- Cardiolipin (tetrahexadecanoyl, n-C16:0) + H2O → H+ + 1,2-dihexadecanoyl-sn-glycerol 3-phosphate + Phosphatidylglycerol (dihexadecanoyl, n-C16:0) in the periplasm. Cardiolipin hydrolase (periplasm, n-C16:0), no gene assigned.
- H2O + 1,2-dihexadecanoyl-sn-glycerol 3-phosphate → 1,2-Diacyl-sn-glycerol (dihexadecanoyl, n-C16:0) + Phosphate in the periplasm. Phosphatidate phosphatase (periplasmic, n-C16:0) (EC 3.1.3.4), no gene assigned.
- 2 Phosphatidylglycerol (dihexadec-9-enoyl, n-C16:1) ⇌ Cardiolipin (tetrahexadec-9-enoyl, n-C16:1) + Glycerol in the periplasm. Cardiolipin synthase (periplasmic, n-C16:1), encoded by WP_085232346.1.
- Cardiolipin (tetrahexadec-9-enoyl, n-C16:1) + H2O → H+ + 1,2-dihexadec-9-enoyl-sn-glycerol 3-phosphate + Phosphatidylglycerol (dihexadec-9-enoyl, n-C16:1) in the periplasm. Cardiolipin hydrolase (periplasm, n-C16:1), no gene assigned.
- H2O + 1,2-dihexadec-9-enoyl-sn-glycerol 3-phosphate → 1,2-Diacyl-sn-glycerol (dihexadec-9-enoyl, n-C16:1) + Phosphate in the periplasm. Phosphatidate phosphatase (periplasmic, n-C16:1), no gene assigned.
- H2O + Phosphatidylethanolamine (didodecanoyl, n-C12:0) → 2-Acyl-sn-glycero-3-phosphoethanolamine (n-C12:0) + Dodecanoate (n-C12:0) + H+ in the periplasm. Phospholipase A1 (phosphatidylethanolamine, n-C12:0) (periplasm), no gene assigned.
- H2O + Phosphatidylethanolamine (ditetradecanoyl, n-C14:0) → 2-Acyl-sn-glycero-3-phosphoethanolamine (n-C14:0) + H+ + Tetradecanoate (n-C14:0) in the periplasm. Phospholipase A1 (phosphatidylethanolamine, n-C14:0) (periplasm), no gene assigned.
- H2O + Phosphatidylethanolamine (ditetradec-7-enoyl, n-C14:1) → 2-Acyl-sn-glycero-3-phosphoethanolamine (n-C14:1) + H+ + Tetradecenoate (n-C14:1) in the periplasm. Phospholipase A1 (phosphatidylethanolamine, n-C14:1) (periplasm), no gene assigned.
- H2O + Phosphatidylethanolamine (dihexadecanoyl, n-C16:0) → 2-Acyl-sn-glycero-3-phosphoethanolamine (n-C16:0) + H+ + Hexadecanoate (n-C16:0) in the periplasm. Phospholipase A1 (phosphatidylethanolamine, n-C16:0) (periplasm) (EC 3.1.1.32), no gene assigned.
- H2O + Phosphatidylethanolamine (dihexadec-9enoyl, n-C16:1) → 2-Acyl-sn-glycero-3-phosphoethanolamine (n-C16:1) + H+ + Hexadecenoate (n-C16:1) in the periplasm. Phospholipase A1 (phosphatidylethanolamine, n-C16:1) (periplasm), no gene assigned.
- H2O + Phosphatidylethanolamine (dioctadecanoyl, n-C18:0) → 2-Acyl-sn-glycero-3-phosphoethanolamine (n-C18:0) + H+ + Octadecanoate (n-C18:0) in the periplasm. Phospholipase A1 (phosphatidylethanolamine, n-C18:0) (periplasm) (EC 3.1.1.32), no gene assigned.
- H2O + Phosphatidylglycerol (didodecanoyl, n-C12:0) → 2-Acyl-sn-glycero-3-phosphoglycerol (n-C12:0) + Dodecanoate (n-C12:0) + H+ in the periplasm. Phospholipase A1 (phosphatidylglycerol, n-C12:0) (periplasm), no gene assigned.
- H2O + Phosphatidylglycerol (ditetradecanoyl, n-C14:0) → 2-Acyl-sn-glycero-3-phosphoglycerol (n-C14:0) + H+ + Tetradecanoate (n-C14:0) in the periplasm. Phospholipase A1 (phosphatidylglycerol, n-C14:0) (periplasm), no gene assigned.
- H2O + Phosphatidylglycerol (ditetradec-7-enoyl, n-C14:1) → 2-Acyl-sn-glycero-3-phosphoglycerol (n-C14:1) + H+ + Tetradecenoate (n-C14:1) in the periplasm. Phospholipase A1 (phosphatidylglycerol, n-C14:1) (periplasm), no gene assigned.
- H2O + Phosphatidylglycerol (dioctadecanoyl, n-C18:0) → 2-Acyl-sn-glycero-3-phosphoglycerol (n-C18:0) + H+ + Octadecanoate (n-C18:0) in the periplasm. Phospholipase A1 (phosphatidylglycerol, n-C18:0) (periplasm), no gene assigned.
- H2O + Phosphatidylglycerol (dioctadec-11-enoyl, n-C18:1) → 2-Acyl-sn-glycero-3-phosphoglycerol (n-C18:1) + H+ + Octadecenoate (n-C18:1) in the periplasm. Phospholipase A1 (phosphatidylglycerol, n-C18:1) (periplasm), no gene assigned.
- 5 H+ + 3 NADH + Sulfite → 3 H2O + Hydrogen sulfide + 3 NAD+ in the cytosol. Sulfite reductase, no gene assigned.
- H2O + Cdp diacylglycerol (C16:0, C19:0) → CMP + 2 H+ + 1,2-sn-glycerol 3-phosphate in the cytosol. CDP-Diacylglycerol pyrophostatase (C16:0, C19:0), no gene assigned.
- CTP + H+ + 1,2-sn-glycerol 3-phosphate → Diphosphate + Cdp diacylglycerol (C16:0, C19:0) in the cytosol. CDP-diacylglycerol synthetase (C16:0, C19:0), encoded by WP_085236107.1.
- H2O + Cdp diacylglycerol (C19:0, C19:0) → CMP + 2 H+ + 1,2-sn-glycerol 3-phosphate in the cytosol. CDAPPA190, no gene assigned.
- CTP + H+ + 1,2-sn-glycerol 3-phosphate → Diphosphate + Cdp diacylglycerol (C19:0, C19:0) in the cytosol. DASYN190190, encoded by WP_085236107.1.

Genes: WP_085232465.1, WP_085232570.1, WP_085232628.1, WP_085235712.1, WP_085233686.1, WP_085232346.1, WP_085231407.1, WP_085235594.1, WP_085236046.1, WP_085236107.1, WP_085232627.1, WP_085231261.1, WP_085231520.1, WP_085232181.1, WP_085235527.1, WP_085235061.1, WP_085231834.1, WP_085236450.1, WP_085231013.1, WP_085235894.1, WP_085235661.1, WP_085235662.1

Subsystem: Glycerophospholipid metabolism